Starch and sucrose metabolism - Cellulomonas palmilytica
KEGG pathway cpal00500
Organism: Cellulomonas palmilytica (Prokaryotes > Bacteria > Actinomycetota > Cellulomonas)
Projected from a reference pathway through KEGG orthologs, so not all of it need apply to this organism.
Class: Metabolism > Carbohydrate metabolism

Trehalose biosynthesis, D-glucose-1P => trehalose (module M00565, partly present)
1. D-Glucose 1-phosphate => ADP-glucose. ATP + D-Glucose 1-phosphate <=> Diphosphate + ADP-glucose (R00948, EC 2.7.7.27). Catalysed by glucose-1-phosphate adenylyltransferase: glgC (F1D97_10665).
2. ADP-glucose => Amylose. Reaction R02421. No gene is listed for this step.
3. Amylose <=> Starch (R02110, EC 2.4.1.18). Catalysed by 1,4-alpha-glucan branching enzyme: glgB (F1D97_07935).
4. Starch => Maltodextrin. Starch + n H2O <=> (n+1) Maltodextrin (R11261, EC 3.2.1.68). Catalysed by isoamylase: glgX (F1D97_08000), glgX (F1D97_12375).
5. Maltodextrin <=> 1-alpha-D-[(1->4)-alpha-D-Glucosyl](n-1)-alpha-D-glucopyranoside (R01824, EC 5.4.99.15). Catalysed by (1->4)-alpha-D-glucan 1-alpha-D-glucosylmutase: treY (F1D97_12380).
6. 1-alpha-D-[(1->4)-alpha-D-Glucosyl](n-1)-alpha-D-glucopyranoside => alpha,alpha-Trehalose. 1-alpha-D-[(1->4)-alpha-D-Glucosyl](n-1)-alpha-D-glucopyranoside + H2O <=> alpha,alpha-Trehalose + Maltodextrin (R11256, EC 3.2.1.141). Catalysed by maltooligosyltrehalose trehalohydrolase: treZ (F1D97_12385).

Glycogen degradation, glycogen => glucose-6P (module M00855, partly present)
1. Starch => D-Glucose 1-phosphate. Starch + Orthophosphate <=> Amylose + D-Glucose 1-phosphate (R02111, EC 2.4.1.1). Catalysed by glycogen phosphorylase: F1D97_04855; 4-alpha-glucanotransferase: malQ (F1D97_09200).
2. D-Glucose 1-phosphate <=> D-Glucose 6-phosphate (R08639, EC 5.4.2.2). Catalysed by phosphoglucomutase: F1D97_04540.

Further reactions
- D-Glucose 1-phosphate => UDP-glucose. UTP + D-Glucose 1-phosphate <=> Diphosphate + UDP-glucose (R00289, EC 2.7.7.9). Catalysed by UTP--glucose-1-phosphate uridylyltransferase: galU (F1D97_06475).
- D-Glucose => D-Glucose 6-phosphate. ATP + D-Glucose <=> ADP + D-Glucose 6-phosphate (R00299, EC 2.7.1.2). Catalysed by glucokinase: F1D97_04440, F1D97_08960, F1D97_12785.
- D-Glucose 6-phosphate <=> D-Fructose 6-phosphate (R00771, EC 5.3.1.9). Catalysed by glucose-6-phosphate isomerase: pgi (F1D97_08930).
- UDP-glucose + D-Glucose 6-phosphate => alpha,alpha'-Trehalose 6-phosphate. UDP-glucose + alpha-D-Glucose 6-phosphate <=> UDP + alpha,alpha'-Trehalose 6-phosphate (R02737, EC 2.4.1.15). Catalysed by trehalose 6-phosphate synthase: F1D97_05625.
- alpha,alpha'-Trehalose 6-phosphate => alpha,alpha-Trehalose. alpha,alpha'-Trehalose 6-phosphate + H2O <=> alpha,alpha-Trehalose + Orthophosphate (R02778, EC 3.1.3.12). Catalysed by trehalose 6-phosphate phosphatase: otsB (F1D97_05620).
- alpha,alpha-Trehalose => alpha,alpha'-Trehalose 6-phosphate. alpha,alpha-Trehalose + Protein N(pi)-phospho-L-histidine <=> alpha,alpha'-Trehalose 6-phosphate + Protein histidine (R02780, EC 2.7.1.201). Catalysed by sugar PTS system EIIA component: F1D97_09185.
- D-Glucose 1-phosphate + ADP-glucose => alpha-Maltose 1-phosphate. ADP-glucose + D-Glucose 1-phosphate <=> ADP + alpha-Maltose 1-phosphate (R11530, EC 2.4.1.342). Catalysed by alpha-maltose-1-phosphate synthase: glgA (F1D97_10670).
- alpha-Maltose 1-phosphate => Amylose. alpha-Maltose 1-phosphate + Amylose(n) <=> Orthophosphate + Amylose(n+2) (R09994, EC 2.4.99.16). Catalysed by starch synthase (maltosyl-transferring): F1D97_07980.
- Cellulose => Cellobiose. Cellulose + H2O <=> Cellulose + Cellobiose (R02886, EC 3.2.1.91). Catalysed by cellulose 1,4-beta-cellobiosidase: F1D97_11580.
- Cellobiose => D-Glucose. Cellobiose + H2O <=> 2 D-Glucose (R00306, EC 3.2.1.21). Catalysed by beta-glucosidase: F1D97_07165, F1D97_07780, F1D97_11695; beta-glucosidase: F1D97_06880, F1D97_07820.
- Cellobiose => D-Glucose 1-phosphate + D-Glucose. Cellobiose + Orthophosphate <=> D-Glucose 1-phosphate + D-Glucose (R00952, EC 2.4.1.20). Catalysed by cellobiose phosphorylase: F1D97_02575.
- Cellulose => Cellodextrin. Cellulose + H2O <=> Cellulose + Cellodextrin (R11307, EC 3.2.1.4). Catalysed by endoglucanase: F1D97_00230, F1D97_00245, F1D97_00255, F1D97_02055, F1D97_03230, F1D97_09740, F1D97_11585.
- Cellodextrin => Cellobiose + D-Glucose. Cellodextrin + (n-2) H2O <=> (n-2) D-Glucose + Cellobiose (R02887, EC 3.2.1.21). Catalysed by beta-glucosidase: F1D97_07165, F1D97_07780, F1D97_11695; beta-glucosidase: F1D97_06880, F1D97_07820.
- Cellodextrin <=> Cellobiose (R11308, EC 3.2.1.4, 3.2.1.91). Catalysed by endoglucanase: F1D97_00230, F1D97_00245, F1D97_00255, F1D97_02055, F1D97_03230, F1D97_09740, F1D97_11585; cellulose 1,4-beta-cellobiosidase: F1D97_11580.
- Starch <=> Dextrin + Maltose (R02112, EC 3.2.1.1). Catalysed by alpha-amylase: F1D97_13720, F1D97_16540; maltose alpha-D-glucosyltransferase / alpha-amylase: treS (F1D97_07975).
- Maltose => D-Glucose. Maltose + H2O <=> 2 D-Glucose (R00028, EC 3.2.1.20). Catalysed by alpha-glucosidase: F1D97_13690, F1D97_13715.
- Maltose <=> alpha,alpha-Trehalose (R01557, EC 5.4.99.16). Catalysed by maltose alpha-D-glucosyltransferase / alpha-amylase: treS.
- Maltose => Maltose 6'-phosphate. Protein N(pi)-phospho-L-histidine + Maltose <=> Protein histidine + Maltose 6'-phosphate (R04111, EC 2.7.1.208). Catalysed by sugar PTS system EIIA component: F1D97_09185.
- Maltose => D-Glucose + Amylose. Amylose + n D-Glucose <=> n Maltose (R05196, EC 2.4.1.25). Catalysed by 4-alpha-glucanotransferase: malQ.
- Maltose => alpha-Maltose 1-phosphate. ATP + Maltose <=> ADP + alpha-Maltose 1-phosphate (R09945, EC 2.7.1.175). Catalysed by maltokinase: F1D97_07970.
- Dextrin => D-Glucose. Dextrin + H2O <=> D-Glucose + Dextrin (R01791, EC 3.2.1.10). Catalysed by oligo-1,6-glucosidase: F1D97_08155.
- Maltodextrin => Maltose. Maltodextrin + H2O <=> Maltose (R11262, EC 3.2.1.1). Catalysed by alpha-amylase: F1D97_13720, F1D97_16540; maltose alpha-D-glucosyltransferase / alpha-amylase: treS.
- Sucrose => D-Glucose + D-Fructose. Sucrose + H2O <=> D-Fructose + D-Glucose (R00801, EC 3.2.1.10, 3.2.1.20). Catalysed by oligo-1,6-glucosidase: F1D97_08155; alpha-glucosidase: F1D97_13690, F1D97_13715.
- D-Fructose => D-Fructose 6-phosphate. ATP + D-Fructose <=> ADP + D-Fructose 6-phosphate (R00760, EC 2.7.1.4). Catalysed by fructokinase: F1D97_07070.
- Isomaltose => D-Glucose. Isomaltose + H2O <=> alpha-D-Glucose + D-Glucose (R01718, EC 3.2.1.10). Catalysed by oligo-1,6-glucosidase: F1D97_08155.
- beta-D-Glucoside => D-Glucose. beta-D-Glucoside + H2O <=> D-Glucose + ROH (R03527, EC 3.2.1.21). Catalysed by beta-glucosidase: F1D97_07165, F1D97_07780, F1D97_11695; beta-glucosidase: F1D97_06880, F1D97_07820.
